Fructose and mannose metabolism in Saccharomyces cerevisiae S288C
Subsystem of PanModelwithfullOG (Yeast-Species-GEMs, pan), a genome-scale metabolic model of Saccharomyces cerevisiae S288C. It holds 18 reactions and 48 genes.

reaction | equation | compartment | EC | gene rule | PMID
D-fructose 1-phosphate D-glyceraldehyde-3-phosphate-lyase | D-fructose 1-phosphate <-> D-glyceraldehyde + dihydroxyacetone phosphate | cytoplasm | 4.1.2.13 | Torulaspora_delbrueckii@Seq_2840 or FBA1 or yHMPu5000034862_Zygotorulaspora_florentina@Seq_299 or yHMPu5000034950_Citeromyces_hawaiiensis@Seq_7155 or yHMPu5000035244_Candida_incommunis@Seq_1427 | -
fructose-bisphosphate aldolase | D-fructose 1,6-bisphosphate <-> dihydroxyacetone phosphate + glyceraldehyde 3-phosphate | cytoplasm | 4.1.2.13 | Torulaspora_delbrueckii@Seq_2840 or FBA1 or yHMPu5000034862_Zygotorulaspora_florentina@Seq_299 or yHMPu5000034950_Citeromyces_hawaiiensis@Seq_7155 or yHMPu5000035244_Candida_incommunis@Seq_1427 | -
sedoheptulose 1,7-bisphosphate D-glyceraldehyde-3-phosphate-lyase | sedoheptulose 1,7-bisphosphate <-> D-erythrose 4-phosphate + dihydroxyacetone phosphate | cytoplasm | 4.1.2.13 | Torulaspora_delbrueckii@Seq_2840 or FBA1 or yHMPu5000034862_Zygotorulaspora_florentina@Seq_299 or yHMPu5000034950_Citeromyces_hawaiiensis@Seq_7155 or yHMPu5000035244_Candida_incommunis@Seq_1427 | -
triose-phosphate isomerase | dihydroxyacetone phosphate <-> glyceraldehyde 3-phosphate | cytoplasm | 5.3.1.1 | TPI1 or yHMPu5000035658_Starmera_amethionina@Seq_5584 | -
D-sorbitol dehydrogenase (D-fructose producing) | D-glucitol + NAD -> D-fructose + H+ + NADH | cytoplasm | 1.1.1.14 | Lipomyces_starkeyi@Seq_6408 or Metschnikowia_matae_maris@Seq_3069 or Saccharomyces_paradoxus@Seq_2972 or Stagonospora_nodorum@Seq_11779 or Stagonospora_nodorum@Seq_4313 or SOR1 or yHMPu5000034760_Lipomyces_kononenkoae@Seq_5338 or yHMPu5000034952_Citeromyces_siamensis@Seq_1126 or yHMPu5000041713_Debaryomyces_maramus@Seq_3738 | -
hexokinase (D-fructose:ATP) | ATP + D-fructose -> ADP + D-fructose 6-phosphate + H+ | cytoplasm | 2.7.1.1 | NGK1 or HXK2 | -
6-phosphofructo-2-kinase | ATP + D-fructose 6-phosphate -> ADP + beta-D-fructose 2,6-bisphosphate + H+ | cytoplasm | 2.7.1.105 | PFK26 or PFK27 or yHMPu5000035261_Candida_ponderosae@Seq_4274 | -
fructose-2,6-bisphosphate 2-phosphatase | beta-D-fructose 2,6-bisphosphate + H2O -> D-fructose 6-phosphate + phosphate | cytoplasm | 3.1.3.46 | FBP26 or YLR345W or yHMPu5000034950_Citeromyces_hawaiiensis@Seq_3169 or yHMPu5000034952_Citeromyces_siamensis@Seq_558 | -
mannose-6-phosphate isomerase | D-mannose 6-phosphate <-> D-fructose 6-phosphate | cytoplasm | 5.3.1.8 | PMI40 | -
phosphofructokinase | ATP + D-fructose 6-phosphate -> ADP + D-fructose 1,6-bisphosphate + H+ | cytoplasm | 2.7.1.11 | PFK1 or yHMPu5000035318_Hyphopichia_heimii@Seq_1950 | -
fructose-bisphosphatase | D-fructose 1,6-bisphosphate + H2O -> D-fructose 6-phosphate + phosphate | cytoplasm | 3.1.3.11 | FBP1 or yHAB155_Kazachstania_spencerorum@Seq_5452 or yHAB158_Kazachstania_viticola@Seq_5167 or yHMPu5000035335_Candida_blattae@Seq_4359 or yHMPu5000035674_Kregervanrija_delftensis@Seq_3317 | -
dihydroxyacetone kinase | ATP + glycerone -> ADP + dihydroxyacetone phosphate + H+ | cytoplasm | 2.7.1.28, 2.7.1.29 | Lachancea_waltii@Seq_2737 or DAK2 or yHMPu5000034952_Citeromyces_siamensis@Seq_2362 or yHMPu5000035652_Torulaspora_maleeae@Seq_1435 or yHMPu5000035699_Cyberlindnera_maclurae@Seq_3321 | -
hexokinase (D-glucose:ATP) | ATP + D-glucose -> ADP + D-glucose 6-phosphate + H+ | cytoplasm | 2.7.1.1, 2.7.1.2 | Lachancea_waltii@Seq_1876 or EMI2 or HXK2 or NGK1 or yHAB134_Kazachstania_turicensis@Seq_726 | -
hexokinase (D-mannose:ATP) | ATP + D-mannose -> ADP + D-mannose 6-phosphate + H+ | cytoplasm | 2.7.1.1 | NGK1 or HXK2 | -
phosphomannomutase | D-mannose 1-phosphate <-> D-mannose 6-phosphate | cytoplasm | 5.4.2.8 | SEC53 or yHAB158_Kazachstania_viticola@Seq_3202 or yHAB158_Kazachstania_viticola@Seq_5318 or yHMPu5000026142_Citeromyces_matritensis@Seq_4767 | -
L-sorbitol dehydrogenase (L-sorbose-producing) | L-glucitol + NAD -> H+ + L-sorbose + NADH | cytoplasm | 1.1.1.14 | Saccharomyces_paradoxus@Seq_2972 or SOR1 | -
mannose-1-phosphate guanylyltransferase | D-mannose 1-phosphate + GTP + H+ -> diphosphate + GDP-alpha-D-mannose | cytoplasm | 2.7.7.13 | Stagonospora_nodorum@Seq_10840 or PSA1 or yHMPu5000035675_Kregervanrija_fluxuum@Seq_2132 | -
phosphofructokinase (s7p) | ATP + sedoheptulose 7-phosphate -> ADP + H+ + sedoheptulose 1,7-bisphosphate | cytoplasm | 2.7.1.11 | PFK1 or yHMPu5000035318_Hyphopichia_heimii@Seq_1950 | -

Genes: PFK26, PFK27, yHMPu5000035261_Candida_ponderosae@Seq_4274, Torulaspora_delbrueckii@Seq_2840, FBA1, yHMPu5000034862_Zygotorulaspora_florentina@Seq_299, yHMPu5000034950_Citeromyces_hawaiiensis@Seq_7155, yHMPu5000035244_Candida_incommunis@Seq_1427, Lipomyces_starkeyi@Seq_6408, Metschnikowia_matae_maris@Seq_3069, Saccharomyces_paradoxus@Seq_2972, Stagonospora_nodorum@Seq_11779, Stagonospora_nodorum@Seq_4313, SOR1, yHMPu5000034760_Lipomyces_kononenkoae@Seq_5338, yHMPu5000034952_Citeromyces_siamensis@Seq_1126, yHMPu5000041713_Debaryomyces_maramus@Seq_3738, Lachancea_waltii@Seq_2737, DAK2, yHMPu5000034952_Citeromyces_siamensis@Seq_2362, yHMPu5000035652_Torulaspora_maleeae@Seq_1435, yHMPu5000035699_Cyberlindnera_maclurae@Seq_3321, FBP26, YLR345W, yHMPu5000034950_Citeromyces_hawaiiensis@Seq_3169, yHMPu5000034952_Citeromyces_siamensis@Seq_558, FBP1, yHAB155_Kazachstania_spencerorum@Seq_5452, yHAB158_Kazachstania_viticola@Seq_5167, yHMPu5000035335_Candida_blattae@Seq_4359, yHMPu5000035674_Kregervanrija_delftensis@Seq_3317, NGK1, HXK2, Lachancea_waltii@Seq_1876, EMI2, yHAB134_Kazachstania_turicensis@Seq_726, Stagonospora_nodorum@Seq_10840, PSA1, yHMPu5000035675_Kregervanrija_fluxuum@Seq_2132, PMI40, PFK1, yHMPu5000035318_Hyphopichia_heimii@Seq_1950, SEC53, yHAB158_Kazachstania_viticola@Seq_3202, yHAB158_Kazachstania_viticola@Seq_5318, yHMPu5000026142_Citeromyces_matritensis@Seq_4767, TPI1, yHMPu5000035658_Starmera_amethionina@Seq_5584